Fatty acid beta-oxidation in Caballeronia choica

Class: Lipid metabolism. Proteins placed by automatic annotation (unreviewed entries).

Member: long-chain-acyl-CoA dehydrogenase (EC 1.3.8.8); medium-chain acyl-CoA dehydrogenase (EC 1.3.8.7). Genes: AWB68_00023 (A0A158EVF0)
  a long-chain 2,3-saturated fatty acyl-CoA + oxidized [electron-transfer flavoprotein] + H(+) = a long-chain (2E)-enoyl-CoA + reduced [electron-transfer flavoprotein] [RHEA:17721]
  a medium-chain 2,3-saturated fatty acyl-CoA + oxidized [electron-transfer flavoprotein] + H(+) = a medium-chain (2E)-enoyl-CoA + reduced [electron-transfer flavoprotein] [RHEA:14477]
Member: 3-hydroxyacyl-CoA dehydrogenase (EC 1.1.1.35). Genes: AWB68_01093 (A0A158FYB5), AWB68_02564 (A0A158I922), AWB68_03397 (A0A158J4Z2), AWB68_03650 (A0A158JAJ5), AWB68_04972 (A0A158K5X9)
  a (3S)-3-hydroxyacyl-CoA + NAD(+) = a 3-oxoacyl-CoA + NADH + H(+) [RHEA:22432]
